Organism: Zea mays B73
Source: MaizeGDB_E2P2_B73 E2P2 pathway table (computationally predicted pathway/genome database)

Steps:
1. chorismate + L-glutamine => H+ + anthranilate + L-glutamate + pyruvate (EC 4.1.3.27)
   enzyme: anthranilate synthase, encoded by Zm00001eb011670, Zm00001eb055320, Zm00001eb063220, Zm00001eb066090, Zm00001eb080510, Zm00001eb211420, Zm00001eb232460, Zm00001eb424380
2. anthranilate + 5-phospho-α-D-ribose 1-diphosphate => N-(5-phosphoribosyl)-anthranilate + diphosphate (EC 2.4.2.18)
   enzyme: anthranilate phosphoribosyltransferase, encoded by Zm00001eb403640
3. N-(5-phosphoribosyl)-anthranilate => 1-(2-carboxyphenylamino)-1-deoxy-D-ribulose 5-phosphate (EC 5.3.1.24)
   enzyme: phosphoribosylanthranilate isomerase, encoded by Zm00001eb203980, Zm00001eb281510
4. H+ + 1-(2-carboxyphenylamino)-1-deoxy-D-ribulose 5-phosphate => (1S,2R)-1-C-(indol-3-yl)glycerol 3-phosphate + CO2 + H2O (EC 4.1.1.48)
   enzyme: indole-3-glycerol-phosphate synthase, encoded by Zm00001eb309260, Zm00001eb414460, Zm00001eb424560
5. (1S,2R)-1-C-(indol-3-yl)glycerol 3-phosphate => indole + D-glyceraldehyde 3-phosphate (EC 4.1.2.8)
   enzyme: indole-3-glycerol-phosphate lyase, encoded by Zm00001eb060830, Zm00001eb060840, Zm00001eb060880, Zm00001eb060890, Zm00001eb165610, Zm00001eb301540
6. L-serine + indole => L-tryptophan + H2O (EC 4.2.1.122)
   no enzyme is linked to this step in the database

Genes (20): Zm00001eb011670, Zm00001eb055320, Zm00001eb063220, Zm00001eb066090, Zm00001eb080510, Zm00001eb211420, Zm00001eb232460, Zm00001eb424380, Zm00001eb403640, Zm00001eb203980, Zm00001eb281510, Zm00001eb309260, Zm00001eb414460, Zm00001eb424560, Zm00001eb060830, Zm00001eb060840, Zm00001eb060880, Zm00001eb060890, Zm00001eb165610, Zm00001eb301540

Pathway name: L-tryptophan biosynthesis

Identifier: TRPSYN-PWY
Pathway class: L-tryptophan Biosynthesis
Linked pathways: L-serine -> L-serine biosynthesis I; L-glutamine -> L-glutamine biosynthesis I; 5-phospho-α-D-ribose 1-diphosphate -> PRPP biosynthesis
Evidence in the reference record: experimental

Summary (from the reference record of this pathway):
Tryptophan is an essential amino acid. It is synthesized by plants and microbes. The tryptophan biosynthesis pathway in plants is essentially the same as it occurs in microbes[PMID 7640526]. The primary role of the pathway in microbes is to supply tryptophan for protein biosynthesis. In contrast, plants also use the pathway to provide precursors for the synthesis of plant hormone auxin and plant secondary metabolites including glucosinolates and alkaloids. Like its counterpart in microbes, the plant enzyme, anthranilate synthase, catalyzing the first step of the pathway is feed-back regulated by the end product tryptophan[PMID 7972519]. Interestingly, naturally occurring feedback-insensitive anthranilate synthase has been reported in a few plants[PMID 9625706, 16989878]. Expression of the Arabidopsis anthranilate synthase genes is induced by wounding and pathogen infection[PMID 8400875]. The pathway occurs in the chloroplast[PMID 7890741].
